Organism: Erythrobacter longus. Proteins placed by automatic annotation (unreviewed entries).

Member: preQ1 synthase (EC 1.7.1.13). Genes: queF (EH31_10090, A0A074MCD8)
  7-aminomethyl-7-carbaguanine + 2 NADP(+) = 7-cyano-7-carbaguanine + 2 NADPH + 3 H(+) [RHEA:13409]
Member: tRNA-guanosine(34) preQ1 transglycosylase (EC 2.4.2.29). Genes: tgt (EH31_01275, A0A074MHH3)
  7-aminomethyl-7-carbaguanine + guanosine(34) in tRNA = 7-aminomethyl-7-carbaguanosine(34) in tRNA + guanine [RHEA:24104]
Member: S-adenosylmethionine:tRNA ribosyltransferase-isomerase (EC 2.4.99.17). Genes: queA (EH31_01260, A0A074MEX6)
  7-aminomethyl-7-carbaguanosine(34) in tRNA + S-adenosyl-L-methionine = epoxyqueuosine(34) in tRNA + adenine + L-methionine + 2 H(+) [RHEA:32155]
Member: epoxyqueuosine reductase (EC 1.17.99.6). Genes: queG (EH31_15725, A0A074M801)
  epoxyqueuosine(34) in tRNA + AH2 = queuosine(34) in tRNA + A + H2O [RHEA:32159]

Pathway: tRNA-queuosine biosynthesis (trna modification) in Erythrobacter longus.
